Organism: Noviherbaspirillum humi. Proteins placed by automatic annotation (unreviewed entries).

Sub-pathway: (S)-malate from isocitrate
Step 2 of 2: malate synthase (EC 2.3.3.9). Genes: glcB (SAMN06265795_1136, A0A239JLR2)
  glyoxylate + acetyl-CoA + H2O = (S)-malate + CoA + H(+) [RHEA:18181]

Pathway: glyoxylate cycle (carbohydrate metabolism) in Noviherbaspirillum humi.
